Organism: Arabidopsis thaliana
Source: MapMan bin assignment (Mercator4 X4, Ensembl Plants 39)

Genes assigned to this bin (3):
- AT5G03850 (Nucleic acid-binding, OB-fold-like protein)
- AT3G10090 (Nucleic acid-binding, OB-fold-like protein)
- RPS28 (ribosomal protein S28)

MapMan bin: Protein biosynthesis > cytosolic ribosome > small subunit (SSU) > SSU proteome > RPS28 component
Identifier: 17.1.2.1.30
Parent bin: Protein biosynthesis > cytosolic ribosome > small subunit (SSU) > SSU proteome
